Purine catabolism in Citrobacter rodentium ICC168
Subsystem of AGORA2 Citrobacter rodentium ICC168, a genome-scale metabolic model of Citrobacter rodentium ICC168, version 2.01. It holds 10 reactions and 11 genes.

reaction | equation | compartment | EC | gene rule | PMID
5AIZCDC: 5aizc decarboxylase | 5-amino-1-(5-phospho-D-ribosyl)imidazole-4-carboxylate + H+ -> 5-amino-1-(5-phospho-D-ribosyl)imidazole + CO2 | cytosol | 4.1.1.21 | (ROD_RS02790 and ROD_RS02795) or ROD_RS02790 or ROD_RS02795 | -
ADA: Adenosine Deaminase | Adenosine + H2O + H+ -> Inosine + Ammonium | cytosol | 3.5.4.4 | ROD_RS07220 | -
PUNP5: Purine-Nucleoside Phosphorylase (Inosine) | Inosine + phosphate <-> Hypoxanthine + alpha-D-Ribose 1-phosphate | cytosol | 2.4.2.1, 2.4.2.15 | ROD_RS06310 or ROD_RS24170 | -
PUNP6: Purine-Nucleoside Phosphorylase (Deoxyinosine) | Deoxyinosine + phosphate <-> 2-Deoxy-D-ribose 1-phosphate + Hypoxanthine | cytosol | 2.4.2.1, 2.4.2.4 | ROD_RS06310 or ROD_RS24170 | -
PUNP2: Purine-Nucleoside Phosphorylase (Deoxyadenosine) | 2-deoxyadenosine + phosphate <-> 2-Deoxy-D-ribose 1-phosphate + Adenine | cytosol | 2.4.2.1 | ROD_RS24170 or ROD_RS06310 | -
PUNP4: Purine-Nucleoside Phosphorylase (Deoxyguanosine) | Deoxyguanosine + phosphate <-> 2-Deoxy-D-ribose 1-phosphate + Guanine | cytosol | 2.4.2.1, 2.4.2.4 | ROD_RS06310 or ROD_RS24170 | -
PUNP3: Purine-Nucleoside Phosphorylase (Guanosine) | Guanosine + phosphate <-> Guanine + alpha-D-Ribose 1-phosphate | cytosol | 2.4.2.1, 2.4.2.15 | ROD_RS24170 or ROD_RS06310 | -
NTD11: 5-Nucleotidase (IMP) | H2O + IMP -> Inosine + phosphate | cytosol | 3.1.3.5, 3.1.3.99 | ROD_RS02710 | -
XPPTr: Xanthine phosphoribosyltransferase, reversible | Diphosphate + Xanthosine 5-phosphate <-> 5-Phospho-alpha-D-ribose 1-diphosphate + Xanthine | cytosol | 2.4.2.22, 2.4.2.8 | ROD_RS00695 or ROD_RS01700 | -
r0502: Xanthine:NAD+ Oxidoreductase | H2O + NAD+ + Xanthine -> H+ + NADH + Urate | cytosol | 1.17.1.4 | ROD_RS01945 or (unknown gene and ROD_RS16695 and ROD_RS16690) | -

Genes: ROD_RS02790, ROD_RS02795, ROD_RS07220, ROD_RS02710, ROD_RS24170, ROD_RS06310, ROD_RS00695, ROD_RS01700, ROD_RS01945, ROD_RS16695, ROD_RS16690